Galactose metabolism in Ficedula albicollis

Class: Carbohydrate metabolism. Proteins placed by automatic annotation (unreviewed entries).

Member: aldose 1-epimerase (EC 5.1.3.3). Genes: GALM (U3JI46)
  alpha-D-glucose = beta-D-glucose [RHEA:10264]
  alpha-D-galactose = beta-D-galactose [RHEA:28675]
Member: UDP-glucose--hexose-1-phosphate uridylyltransferase (EC 2.7.7.12). Genes: GALT (U3K5D7)
  alpha-D-galactose 1-phosphate + UDP-alpha-D-glucose = alpha-D-glucose 1-phosphate + UDP-alpha-D-galactose [RHEA:13989]
Member: UDP-glucose 4-epimerase (EC 5.1.3.2); UDP-N-acetylglucosamine 4-epimerase (EC 5.1.3.7). Genes: GALE (U3JCM4)
  UDP-alpha-D-glucose = UDP-alpha-D-galactose [RHEA:22168]
  UDP-N-acetyl-alpha-D-glucosamine = UDP-N-acetyl-alpha-D-galactosamine [RHEA:20517]
Other members. Genes: GALT (A0A803VJV6)
